L-isoleucine biosynthesis in Westerdykella ornata

Class: Amino-acid biosynthesis. Proteins placed by automatic annotation (unreviewed entries).

Sub-pathway: 2-oxobutanoate from L-threonine
Step 1 of 1: threonine ammonia-lyase (EC 4.3.1.19). Genes: EI97DRAFT_378574 (A0A6A6JHV2)
  L-threonine = 2-oxobutanoate + NH4(+) [RHEA:22108]

Sub-pathway: L-isoleucine from 2-oxobutanoate
Step 1 of 4: acetolactate synthase (EC 2.2.1.6). Genes: EI97DRAFT_429999 (A0A6A6JVW4)
  2 pyruvate + H(+) = (2S)-2-acetolactate + CO2 [RHEA:25249]
Step 2 of 4: ketol-acid reductoisomerase (NADP(+)) (EC 1.1.1.86); ketol-acid reductoisomerase [NAD(P)(+)] (EC 1.1.1.383). Genes: EI97DRAFT_376506 (A0A6A6JLB4)
  (2R)-2,3-dihydroxy-3-methylbutanoate + NADP(+) = (2S)-2-acetolactate + NADPH + H(+) [RHEA:22068]
  (2R,3R)-2,3-dihydroxy-3-methylpentanoate + NADP(+) = (S)-2-ethyl-2-hydroxy-3-oxobutanoate + NADPH + H(+) [RHEA:13493]
Step 3 of 4: dihydroxy-acid dehydratase (EC 4.2.1.9). Genes: EI97DRAFT_460218 (A0A6A6JFF0), EI97DRAFT_417039 (A0A6A6JK70)
  (2R)-2,3-dihydroxy-3-methylbutanoate = 3-methyl-2-oxobutanoate + H2O [RHEA:24809]
  (2R,3R)-2,3-dihydroxy-3-methylpentanoate = (S)-3-methyl-2-oxopentanoate + H2O [RHEA:27694]

Not placed at a step:
Other members. Genes: EI97DRAFT_490811 (A0A6A6JXS7)
